Peptidoglycan biosynthesis in Peptoclostridium acidaminophilum DSM 3953

Class: Cell wall biogenesis. Proteins placed by automatic annotation (unreviewed entries).

Member: D-alanine--D-alanine ligase (EC 6.3.2.4). Genes: ddl (EAL2_c17990, W8U890), ddl (EAL2_808p02860, W8UAG9)
  2 D-alanine + ATP = D-alanyl-D-alanine + ADP + phosphate + H(+) [RHEA:11224]
Member: UDP-N-acetylmuramate dehydrogenase (EC 1.3.1.98). Genes: murB (EAL2_c04480, W8T4J0)
  UDP-N-acetyl-alpha-D-muramate + NADP(+) = UDP-N-acetyl-3-O-(1-carboxyvinyl)-alpha-D-glucosamine + NADPH + H(+) [RHEA:12248]
Member: glutamate racemase (EC 5.1.1.3). Genes: murI (EAL2_c17980, W8T888)
  L-glutamate = D-glutamate [RHEA:12813]
Member: UDP-N-acetylmuramoyl-L-alanine--D-glutamate ligase (EC 6.3.2.9). Genes: murD (EAL2_c10460, W8T3J8)
  UDP-N-acetyl-alpha-D-muramoyl-L-alanine + D-glutamate + ATP = UDP-N-acetyl-alpha-D-muramoyl-L-alanyl-D-glutamate + ADP + phosphate + H(+) [RHEA:16429]
Member: UDP-N-acetylglucosamine 1-carboxyvinyltransferase (EC 2.5.1.7). Genes: murA1 (EAL2_c02990, W8THE0), murA2 (EAL2_c21850, W8U9C0)
  phosphoenolpyruvate + UDP-N-acetyl-alpha-D-glucosamine = UDP-N-acetyl-3-O-(1-carboxyvinyl)-alpha-D-glucosamine + phosphate [RHEA:18681]
Member: UDP-N-acetylmuramate--L-alanine ligase (EC 6.3.2.8). Genes: murC (EAL2_c02080, W8U3H8)
  UDP-N-acetyl-alpha-D-muramate + L-alanine + ATP = UDP-N-acetyl-alpha-D-muramoyl-L-alanine + ADP + phosphate + H(+) [RHEA:23372]
Member: UDP-N-acetylmuramoyl-L-alanyl-D-glutamate--2,6-diaminopimelate ligase (EC 6.3.2.13). Genes: murE (EAL2_c10430, W8U5Y6)
  UDP-N-acetyl-alpha-D-muramoyl-L-alanyl-D-glutamate + meso-2,6-diaminopimelate + ATP = UDP-N-acetyl-alpha-D-muramoyl-L-alanyl-gamma-D-glutamyl-meso-2,6-diaminopimelate + ADP + phosphate + H(+) [RHEA:23676]
Member: peptidoglycan glycosyltransferase (EC 2.4.99.28). Genes: pbpA2 (EAL2_c09900, W8T3E7)
  [GlcNAc-(1->4)-Mur2Ac(oyl-L-Ala-gamma-D-Glu-L-Lys-D-Ala-D-Ala)](n)-di-trans,octa-cis-undecaprenyl diphosphate + beta-D-GlcNAc-(1->4)-Mur2Ac(oyl-L-Ala-gamma-D-Glu-L-Lys-D-Ala-D-Ala)-di-trans,octa-cis-undecaprenyl diphosphate = [GlcNAc-(1->4)-Mur2Ac(oyl-L-Ala-gamma-D-Glu-L-Lys-D-Ala-D-Ala)](n+1)-di-trans,octa-cis-undecaprenyl diphosphate + di-trans,octa-cis-undecaprenyl diphosphate + H(+) [RHEA:23708]
Member: UDP-N-acetylmuramoyl-tripeptide--D-alanyl-D-alanine ligase (EC 6.3.2.10). Genes: murF (EAL2_c10440, W8TJE2)
  D-alanyl-D-alanine + UDP-N-acetyl-alpha-D-muramoyl-L-alanyl-gamma-D-glutamyl-meso-2,6-diaminopimelate + ATP = UDP-N-acetyl-alpha-D-muramoyl-L-alanyl-gamma-D-glutamyl-meso-2,6-diaminopimeloyl-D-alanyl-D-alanine + ADP + phosphate + H(+) [RHEA:28374]
Member: phospho-N-acetylmuramoyl-pentapeptide-transferase (EC 2.7.8.13). Genes: mraY (EAL2_c10450, W8TEU0)
  UDP-N-acetyl-alpha-D-muramoyl-L-alanyl-gamma-D-glutamyl-meso-2,6-diaminopimeloyl-D-alanyl-D-alanine + di-trans,octa-cis-undecaprenyl phosphate = di-trans,octa-cis-undecaprenyl diphospho-N-acetyl-alpha-D-muramoyl-L-alanyl-D-glutamyl-meso-2,6-diaminopimeloyl-D-alanyl-D-alanine + UMP [RHEA:28386]
Member: undecaprenyldiphospho-muramoylpentapeptide beta-N-acetylglucosaminyltransferase (EC 2.4.1.227). Genes: murG (EAL2_c10480, W8U5Z3)
  di-trans,octa-cis-undecaprenyl diphospho-N-acetyl-alpha-D-muramoyl-L-alanyl-D-glutamyl-meso-2,6-diaminopimeloyl-D-alanyl-D-alanine + UDP-N-acetyl-alpha-D-glucosamine = di-trans,octa-cis-undecaprenyl diphospho-[N-acetyl-alpha-D-glucosaminyl-(1->4)]-N-acetyl-alpha-D-muramoyl-L-alanyl-D-glutamyl-meso-2,6-diaminopimeloyl-D-alanyl-D-alanine + UDP + H(+) [RHEA:31227]
Other members. Genes: EAL2_c21370 (W8THU7)
